One subsystem of EMBL GEMs Nocardia inohanensis NBRC 100128, a genome-scale metabolic model of Nocardia inohanensis NBRC 100128: 3 reactions.
The model file names no subsystems; reactions are grouped by the subsystem or pathway that their identifiers have in BiGG, VMH, KEGG or MetaCyc, so a group may be only a fragment of its pathway.

reaction | equation | compartment | EC | gene rule | PMID
Galactose 1 phosphate uridylyltransferase | Alpha-D-Galactose 1-phosphate + H+ + UTP <=> Diphosphate + UDPgalactose | cytosol | 2.7.7.64 | - | -
Beta-glucuronidase (tryptophanyl) | H2O + Tryptophanyl-beta-D-glucuronide => D-Glucuronate + H+ + L-Tryptophan | cytosol | - | - | -
Glucuronosyltransferase (tryptophanyl) | L-Tryptophan + UDP-D-glucuronate <=> UDP + Tryptophanyl-beta-D-glucuronide | cytosol | - | - | -

Subsystem: Galactose metabolism